MapMan bin: Protein modification > targeting peptide maturation > mitochondrion > MPP mitochondrial signal peptidase heterodimer
Species: Brachypodium distachyon
Database: MapMan bin assignment (PLAZA 5.0)
Identifier: 18.11.2.2
Parent bin: Protein modification > targeting peptide maturation > mitochondrion
Child terms with annotated genes: Protein modification > targeting peptide maturation > mitochondrion > MPP mitochondrial signal peptidase heterodimer > subunit alpha (4); Protein modification > targeting peptide maturation > mitochondrion > MPP mitochondrial signal peptidase heterodimer > subunit beta (2)

Protein modification > targeting peptide maturation > mitochondrion > MPP mitochondrial signal peptidase heterodimer > subunit alpha (4):
LOC100822433, LOC100846716, LOC100826527, Bradi2g61800

Protein modification > targeting peptide maturation > mitochondrion > MPP mitochondrial signal peptidase heterodimer > subunit beta (2):
LOC100836495 LOC100844576
